2-deoxy-D-ribose 1-phosphate degradation in Domibacillus aminovorans

Class: Carbohydrate degradation. Proteins placed by automatic annotation (unreviewed entries).

Sub-pathway: D-glyceraldehyde 3-phosphate and acetaldehyde from 2-deoxy-alpha-D-ribose 1-phosphate
Step 2 of 2: deoxyribose-phosphate aldolase (EC 4.1.2.4). Genes: deoC (AWH49_09085, A0A177LBT7)
  2-deoxy-D-ribose 5-phosphate = D-glyceraldehyde 3-phosphate + acetaldehyde [RHEA:12821]
